Organism: Marinobacter fuscus. Proteins placed by automatic annotation (unreviewed entries).

Sub-pathway: alpha-ribazole from 5,6-dimethylbenzimidazole
Step 1 of 2: nicotinate-nucleotide--dimethylbenzimidazole phosphoribosyltransferase (EC 2.4.2.21). Genes: cobT (C7H09_01770, A0A2T1KTD1)
  5,6-dimethylbenzimidazole + nicotinate beta-D-ribonucleotide = alpha-ribazole 5'-phosphate + nicotinate + H(+) [RHEA:11196]

Pathway: alpha-ribazole biosynthesis (nucleoside biosynthesis) in Marinobacter fuscus.
